Glycerolipid metabolism - Sulfitobacter alexandrii
KEGG pathway suam00561
Organism: Sulfitobacter alexandrii (Prokaryotes > Bacteria > Alphaproteobacteria > Sulfitobacter)
Projected from a reference pathway through KEGG orthologs, so not all of it need apply to this organism.
Class: Metabolism > Lipid metabolism

Reactions:
- sn-Glycerol 3-phosphate => 1-Acyl-sn-glycerol 3-phosphate. sn-Glycerol 3-phosphate + Acyl-CoA <=> 1-Acyl-sn-glycerol 3-phosphate + CoA (R00851, EC 2.3.1.15). Catalysed by glycerol-3-phosphate O-acyltransferase: BOO69_13590.
- 1-Acyl-sn-glycerol 3-phosphate => Phosphatidate. Phosphatidate + CoA <=> 1-Acyl-sn-glycerol 3-phosphate + Acyl-CoA (R02241, EC 2.3.1.51). Catalysed by 1-acyl-sn-glycerol-3-phosphate acyltransferase: BOO69_13800.
- Glycerol => sn-Glycerol 3-phosphate. ATP + Glycerol <=> ADP + sn-Glycerol 3-phosphate (R00847, EC 2.7.1.30). Catalysed by glycerol kinase: BOO69_19225.
- Acyl phosphate + sn-Glycerol 3-phosphate => 1-Acyl-sn-glycerol 3-phosphate. Acyl phosphate + sn-Glycerol 3-phosphate <=> 1-Acyl-sn-glycerol 3-phosphate + Orthophosphate (R12241, EC 2.3.1.275). Catalysed by acyl phosphate:glycerol-3-phosphate acyltransferase: BOO69_03495.
- 1,2-Diacyl-sn-glycerol => Phosphatidate. ATP + 1,2-Diacyl-sn-glycerol <=> ADP + Phosphatidate (R02240, EC 2.7.1.107). Catalysed by diacylglycerol kinase (ATP): BOO69_08475.
- D-Glyceraldehyde <=> D-Glycerate. D-Glyceraldehyde + NAD+ + H2O <=> D-Glycerate + NADH + H+ (R01752, EC 1.2.1.3). Catalysed by aldehyde dehydrogenase (NAD+): BOO69_16395, BOO69_16530.
- Acyl-[acyl-carrier protein] => Acyl phosphate. Acyl-[acyl-carrier protein] + Orthophosphate <=> Acyl phosphate + Acyl-carrier protein (R12240, EC 2.3.1.274). Catalysed by phosphate acyltransferase: BOO69_10200.
